Phosphonate and phosphinate metabolism - Pseudomonas fortuita
KEGG pathway pfou00440
Organism: Pseudomonas fortuita (Prokaryotes > Bacteria > other Gammaproteobacteria > Pseudomonas)
Genes are placed on KEGG's reference pathway by orthology. The organism may not use every step.
Class: Metabolism > Metabolism of other amino acids

Natural products containing carbon-phosphorous bonds, so-called C-P compounds, are derivatives of phosphonate and phosphinate with substitution of alkyl group for hydrogen of phosphorus-hydrogen bonds. C-P compounds have been found in many organisms, but only protists and bacteria, mostly Actinobacteria, have biosynthetic capacity. A common reaction in the biosynthetic pathway is C-P bond forming reaction from phosphoenolpyruvate (PEP) to phosphonopyruvate (PnPy) catalyzed by PEP phosphomutase. 2-Aminoethylphosphonate (AEP) is the most abundant C-P compound in the natural world. AEP derivatives include phosphonoprotein, phosphonoglycan, and phosphonolipid. Other known C-P compounds are bioactive substances used in medicine (antibiotics) and agriculture (herbicide) such as fosfomycin, FR-33289, rhizocticin, and bialaphos.

Reactions:
* Phosphonoacetaldehyde => Acetaldehyde. Phosphonoacetaldehyde + H2O <=> Acetaldehyde + Orthophosphate (R00747, EC 3.11.1.1). Catalysed by phosphonoacetaldehyde hydrolase: OZ911_09250.
* 2-Aminoethylphosphonate => Phosphonoacetaldehyde. 2-Aminoethylphosphonate + Pyruvate <=> Phosphonoacetaldehyde + L-Alanine (R04152, EC 2.6.1.37). Catalysed by 2-aminoethylphosphonate-pyruvate transaminase: OZ911_09255.
